L-proline biosynthesis in Phycisphaera mikurensis NBRC 102666

Class: Amino-acid biosynthesis. Proteins placed by automatic annotation (unreviewed entries).

Sub-pathway: L-glutamate 5-semialdehyde from L-glutamate
Step 1 of 2: glutamate 5-kinase (EC 2.7.2.11). Genes: proB (PSMK_14950, I0IEG6)
  L-glutamate + ATP = L-glutamyl 5-phosphate + ADP [RHEA:14877]
Step 2 of 2: glutamate-5-semialdehyde dehydrogenase (EC 1.2.1.41). Genes: proA (PSMK_18520, I0IFH3)
  L-glutamate 5-semialdehyde + phosphate + NADP(+) = L-glutamyl 5-phosphate + NADPH + H(+) [RHEA:19541]

Sub-pathway: L-proline from L-glutamate 5-semialdehyde
Step 1 of 1: pyrroline-5-carboxylate reductase (EC 1.5.1.2). Genes: proC (PSMK_15120, I0IEI3)
  L-proline + NADP(+) = (S)-1-pyrroline-5-carboxylate + NADPH + 2 H(+) [RHEA:14109]
  L-proline + NAD(+) = (S)-1-pyrroline-5-carboxylate + NADH + 2 H(+) [RHEA:14105]
